Pathway: RNA polymerase - Kaistella flava (ex Peng et al. 2021)
KEGG pathway kfa03020
Organism: Kaistella flava (ex Peng et al. 2021) (Prokaryotes > Bacteria > Bacteroidota > Kaistella)
The steps and any description are KEGG's general ones. This genome's genes are matched to them by orthology.
Only part of this genome's gene assignments is listed here.
Class: Genetic Information Processing > Transcription

## Genes
* Q73A0000_14395: DNA-directed RNA polymerase subunit alpha [K03040; EC 2.7.7.6]
* rpoB (Q73A0000_10055): DNA-directed RNA polymerase subunit beta [K03043; EC 2.7.7.6]
* rpoC (Q73A0000_10050): DNA-directed RNA polymerase subunit beta' [K03046; EC 2.7.7.6]
